Glycerol degradation via glycerol kinase pathway in Rivibacter subsaxonicus

Class: Polyol metabolism. Proteins placed by automatic annotation (unreviewed entries).

Sub-pathway: sn-glycerol 3-phosphate from glycerol
Step 1 of 1: glycerol kinase (EC 2.7.1.30). Genes: glpK (EV670_1843, A0A4Q7VX95)
  glycerol + ATP = sn-glycerol 3-phosphate + ADP + H(+) [RHEA:21644]
